One subsystem of Gut microbiome atlas model msp_1359, a genome-scale metabolic model of unclassified Clostridiales 2 (metagenomic species pangenome msp_1359): 5 reactions.
The model file names no subsystems; reactions are grouped by the subsystem or pathway that their identifiers have in BiGG, VMH, KEGG or MetaCyc, so a group may be only a fragment of its pathway.

- NADH + 2 H+ + Hydroxylamine -> H2O + NAD + NH3 in the cytosol. Ammonia:(acceptor) oxidoreductase (EC 1.7.1.10, 1.7.99.1), no gene assigned.
- 2 H2O + R-CN <-> NH3 + Carboxylic acid in the cytosol. Nitrile aminohydrolase (EC 3.5.5.1, 3.5.5.2, 3.5.5.5, 3.5.5.7), no gene assigned.
- ADP + Carbamoylphosphate -> ATP + H+ + Carbamate in the cytosol. ATP:carbamate phosphotransferase (EC 2.7.2.2), no gene assigned.
- 2 H+ + Nitrite + Cytochrome c2+ -> H2O + Cytochrome c3+ + NO in the cytosol. Ferrocytochrome-c:oxygen oxidoreductase (EC 1.7.2.1), no gene assigned.
- 2 H2O + NH3 + 6 Cytochrome c3+ -> 8 H+ + Nitrite + 6 Cytochrome c2+ in the cytosol. ammonia:ferricytochrome-c oxidoreductase (EC 1.7.2.2), no gene assigned.

Subsystem: Nitrogen metabolism